Heme O biosynthesis in Modestobacter caceresii

Class: Porphyrin-containing compound metabolism. Proteins placed by automatic annotation (unreviewed entries).

Sub-pathway: heme O from protoheme
Step 1 of 1: heme o synthase (EC 2.5.1.141). Genes: ctaB (IN07_19615, A0A098Y3Z9)
  heme b + (2E,6E)-farnesyl diphosphate + H2O = Fe(II)-heme o + diphosphate [RHEA:28070]
